Pathway: Pyrimidine metabolism - Hathewaya histolytica
KEGG pathway hhw00240
Organism: Hathewaya histolytica (Prokaryotes > Bacteria > Clostridia > Hathewaya)
Genes are placed on KEGG's reference pathway by orthology. The organism may not use every step.
Only part of this genome's gene assignments is listed here.
Class: Metabolism > Nucleotide metabolism

## De novo pyrimidine biosynthesis, glutamine (+ PRPP) => UMP (module M00051, partly present)
(1) L-Glutamine => Carbamoyl phosphate. Reaction R00575.
(2) Carbamoyl phosphate => N-Carbamoyl-L-aspartate. Carbamoyl phosphate + L-Aspartate <=> Orthophosphate + N-Carbamoyl-L-aspartate (R01397, EC 2.1.3.2). Catalysed by aspartate carbamoyltransferase catalytic subunit: pyrB (NCTC503_00833); aspartate carbamoyltransferase regulatory subunit: pyrI (NCTC503_00834).
(3) N-Carbamoyl-L-aspartate <=> (S)-Dihydroorotate. (S)-Dihydroorotate + H2O <=> N-Carbamoyl-L-aspartate (R01993, EC 3.5.2.3). Catalysed by dihydroorotase: pyrC (NCTC503_00835).
(4) (S)-Dihydroorotate <=> Orotate. (S)-Dihydroorotate + NAD+ <=> Orotate + H+ + NADH (R01869, EC 1.3.1.14). Catalysed by dihydroorotate dehydrogenase electron transfer subunit: pyrK_1 (NCTC503_00837); dihydroorotate dehydrogenase (NAD+) catalytic subunit: pyrD (NCTC503_00838).
(5) Orotate + 5-Phospho-alpha-D-ribose 1-diphosphate <=> Orotidine 5'-phosphate. Orotidine 5'-phosphate + Diphosphate <=> Orotate + 5-Phospho-alpha-D-ribose 1-diphosphate (R01870, EC 2.4.2.10). Catalysed by orotate phosphoribosyltransferase: pyrE (NCTC503_00839).
(6) Orotidine 5'-phosphate => UMP. Orotidine 5'-phosphate <=> UMP + CO2 (R00965, EC 4.1.1.23). Catalysed by orotidine-5'-phosphate decarboxylase: pyrF (NCTC503_00836).

## Further reactions
UDP => dUDP. dUDP + Thioredoxin disulfide + H2O <=> Thioredoxin + UDP (R02018, EC 1.17.4.1). Catalysed by ribonucleoside-diphosphate reductase alpha chain: nrdE (NCTC503_02107).
dUMP => dTMP. dUMP + 5,10-Methylenetetrahydrofolate <=> Dihydrofolate + dTMP (R02101, EC 2.1.1.45). Catalysed by thymidylate synthase: thyA1 (NCTC503_00342).
dTMP => dTDP. ATP + dTMP <=> ADP + dTDP (R02094, EC 2.7.4.9). Catalysed by dTMP kinase: tmk (NCTC503_00195).
UMP <=> UDP. ATP + UMP <=> ADP + UDP (R00158, EC 2.7.4.22). Catalysed by uridylate kinase: pyrH (NCTC503_01438).
Uracil => UMP. UMP + Diphosphate <=> Uracil + 5-Phospho-alpha-D-ribose 1-diphosphate (R00966, EC 2.4.2.9). Catalysed by uracil phosphoribosyltransferase: upp (NCTC503_02268); pyrimidine operon attenuation protein / uracil phosphoribosyltransferase: pyrR (NCTC503_01168).
UMP => Uridine. UMP + H2O <=> Uridine + Orthophosphate (R00963, EC 3.1.3.5). Catalysed by 5'-nucleotidase / UDP-sugar diphosphatase: yfkN_1 (NCTC503_00764).
Uridine => UMP. ATP + Uridine <=> ADP + UMP (R00964, EC 2.7.1.48). Catalysed by uridine kinase: thrS_1 (NCTC503_00648), udk (NCTC503_01587).
Uracil <=> Pseudouridine 5'-phosphate. Uracil + D-Ribose 5-phosphate <=> Pseudouridine 5'-phosphate + H2O (R01055, EC 4.2.1.70). Catalysed by pseudouridylate synthase: psuG (NCTC503_02201).
Uridine => UMP. UTP + Uridine <=> UDP + UMP (R00967). Catalysed by uridine kinase: thrS_1, udk.
Uridine => UMP. GTP + Uridine <=> GDP + UMP (R00968, EC 2.7.1.48). Catalysed by uridine kinase: thrS_1, udk.
Uridine => UMP. ITP + Uridine <=> IDP + UMP (R00970). Catalysed by uridine kinase: thrS_1, udk.
Uridine => Uracil. Uridine + H2O <=> Uracil + D-Ribose (R01080, EC 3.2.2.3, 3.2.2.8). Catalysed by pyrimidine-specific ribonucleoside hydrolase: rihA_1 (NCTC503_00258).
Uridine <=> Uracil. Uridine + Orthophosphate <=> Uracil + alpha-D-Ribose 1-phosphate (R01876, EC 2.4.2.2). Catalysed by pyrimidine-nucleoside phosphorylase: pdp (NCTC503_01217).
Uridine => UMP. dGTP + Uridine <=> dGDP + UMP (R01880). Catalysed by uridine kinase: thrS_1, udk.
Uridine => UMP. dTTP + Uridine <=> dTDP + UMP (R02097). Catalysed by uridine kinase: thrS_1, udk.
Uridine => UMP. dCTP + Uridine <=> dCDP + UMP (R02327). Catalysed by uridine kinase: thrS_1, udk.
Uridine => UMP. dUTP + Uridine <=> dUDP + UMP (R02332). Catalysed by uridine kinase: thrS_1, udk.
dUMP => dUDP. ATP + dUMP <=> ADP + dUDP (R02098, EC 2.7.4.9). Catalysed by dTMP kinase: tmk.
dUMP => Deoxyuridine. dUMP + H2O <=> Deoxyuridine + Orthophosphate (R02102, EC 3.1.3.5). Catalysed by 5'-nucleotidase / UDP-sugar diphosphatase: yfkN_1.
Deoxyuridine => dUMP. ATP + Deoxyuridine <=> ADP + dUMP (R02099, EC 2.7.1.21). Catalysed by thymidine kinase: tdk (NCTC503_02276).
Deoxyuridine <=> Uracil. Deoxyuridine + Orthophosphate <=> Uracil + 2-Deoxy-D-ribose 1-phosphate (R02484, EC 2.4.2.2). Catalysed by pyrimidine-nucleoside phosphorylase: pdp.
dTMP => Thymidine. dTMP + H2O <=> Thymidine + Orthophosphate (R01569, EC 3.1.3.5). Catalysed by 5'-nucleotidase / UDP-sugar diphosphatase: yfkN_1.
Thymidine => dTMP. ATP + Thymidine <=> ADP + dTMP (R01567, EC 2.7.1.21). Catalysed by thymidine kinase: tdk.
Thymidine <=> Thymine + 2-Deoxy-D-ribose 1-phosphate. Thymidine + Orthophosphate <=> Thymine + 2-Deoxy-D-ribose 1-phosphate (R01570, EC 2.4.2.2). Catalysed by pyrimidine-nucleoside phosphorylase: pdp.
dTTP => dTMP. dTTP + H2O <=> dTMP + Diphosphate (R11323, EC 3.6.1.-). Catalysed by nucleoside triphosphate pyrophosphatase: maf (NCTC503_01694).
UTP => UMP. UTP + H2O <=> UMP + Diphosphate (R00662, EC 3.6.1.-). Catalysed by nucleoside triphosphate pyrophosphatase: maf.
UTP => dUTP. UTP + Formate <=> dUTP + CO2 + H2O (R11635, EC 1.1.98.6). Catalysed by ribonucleoside-triphosphate reductase (formate): nrdD (NCTC503_02326).
CTP => CMP. CTP + H2O <=> CMP + Diphosphate (R00515, EC 3.6.1.-). Catalysed by nucleoside triphosphate pyrophosphatase: maf.
Cytosine => Uracil. Cytosine + H2O <=> Uracil + Ammonia (R00974, EC 3.5.4.1). Catalysed by cytosine/creatinine deaminase: codA (NCTC503_00471).
Cytosine <=> Cytidine. Cytidine + Orthophosphate <=> Cytosine + alpha-D-Ribose 1-phosphate (R02296, EC 2.4.2.2). Catalysed by pyrimidine-nucleoside phosphorylase: pdp.
Cytidine => CMP. ATP + Cytidine <=> ADP + CMP (R00513, EC 2.7.1.48). Catalysed by uridine kinase: thrS_1, udk.
CMP => Cytidine. CMP + H2O <=> Cytidine + Orthophosphate (R00511, EC 3.1.3.5). Catalysed by 5'-nucleotidase / UDP-sugar diphosphatase: yfkN_1.
Cytidine => CMP. UTP + Cytidine <=> UDP + CMP (R00516). Catalysed by uridine kinase: thrS_1, udk.
CMP <=> CDP. ATP + CMP <=> ADP + CDP (R00512, EC 2.7.4.25). Catalysed by CMP/dCMP kinase: cmk (NCTC503_01372).
CDP => dCDP. dCDP + Thioredoxin disulfide + H2O <=> Thioredoxin + CDP (R02024, EC 1.17.4.1). Catalysed by ribonucleoside-diphosphate reductase alpha chain: nrdE.
dCMP => dUMP. dCMP + H2O <=> dUMP + Ammonia (R01663, EC 3.5.4.12). Catalysed by dCMP deaminase: NCTC503_02267.
dCMP => Deoxycytidine. dCMP + H2O <=> Deoxycytidine + Orthophosphate (R01664, EC 3.1.3.5). Catalysed by 5'-nucleotidase / UDP-sugar diphosphatase: yfkN_1.
dCMP <=> dCDP. ATP + dCMP <=> ADP + dCDP (R01665, EC 2.7.4.25). Catalysed by CMP/dCMP kinase: cmk.
Deoxycytidine => Deoxyuridine. Deoxycytidine + H2O <=> Deoxyuridine + Ammonia (R02485, EC 3.5.4.5). Catalysed by cytidine deaminase: cdd (NCTC503_01633).
dCTP => dUTP. dCTP + H2O <=> dUTP + Ammonia (R02325, EC 3.5.4.13). Catalysed by dCTP deaminase: dcd (NCTC503_01967).
Cytidine => CMP. GTP + Cytidine <=> GDP + CMP (R00517, EC 2.7.1.48). Catalysed by uridine kinase: thrS_1, udk.
Cytidine => CMP. dATP + Cytidine <=> dADP + CMP (R01548). Catalysed by uridine kinase: thrS_1, udk.
Cytidine => Uridine. Cytidine + H2O <=> Uridine + Ammonia (R01878, EC 3.5.4.5). Catalysed by cytidine deaminase: cdd.
Cytidine => CMP. dGTP + Cytidine <=> dGDP + CMP (R02091). Catalysed by uridine kinase: thrS_1, udk.
Cytidine => Cytosine. Cytidine + H2O <=> Cytosine + D-Ribose (R02137, EC 3.2.2.8). Catalysed by pyrimidine-specific ribonucleoside hydrolase: rihA_1.
Cytidine => CMP. dCTP + Cytidine <=> dCDP + CMP (R02371). Catalysed by uridine kinase: thrS_1, udk.
Cytidine => CMP. dUTP + Cytidine <=> dUDP + CMP (R02372). Catalysed by uridine kinase: thrS_1, udk.
CTP => dCTP. CTP + Formate <=> dCTP + CO2 + H2O (R11636, EC 1.1.98.6). Catalysed by ribonucleoside-triphosphate reductase (formate): nrdD.
P1,P4-Bis(5'-uridyl) tetraphosphate => UTP. P1,P4-Bis(5'-uridyl) tetraphosphate + H2O <=> UTP + UMP (R00969, EC 3.6.1.17). Catalysed by bis(5'-nucleosidyl)-tetraphosphatase: MutT (NCTC503_00145).
5-Methylcytosine => Thymine. 5-Methylcytosine + H2O <=> Thymine + Ammonia (R01411, EC 3.5.4.1). Catalysed by cytosine/creatinine deaminase: codA.
Pseudouridine => Pseudouridine 5'-phosphate. ATP + Pseudouridine <=> ADP + Pseudouridine 5'-phosphate (R03315, EC 2.7.1.83). Catalysed by pseudouridine kinase: psuK_2 (NCTC503_02202).
